Pathway: Kaposi sarcoma-associated herpesvirus infection - Rattus norvegicus (rat)
KEGG pathway rno05167
Organism: Rattus norvegicus (rat) (Eukaryotes > Animals > Mammals > Rodents)
Projected from a reference pathway through KEGG orthologs, so not all of it need apply to this organism.
Class: Human Diseases > Infectious disease: viral

Kaposi sarcoma-associated herpesvirus (KSHV), also known as human herpesvirus 8 (HHV-8), is the most recently identified human tumor virus, and is associated with the pathogenesis of Kaposi's sarcoma (KS), primary effusion lymphoma (PEL), and Multicentric Castleman's disease (MCD). Like all other herpesviruses, KSHV displays two modes of life cycle, latency and lytic replication, which are characterized by the patterns of viral gene expression. Genes expressed in latency (LANA, v-cyclin, v-FLIP, Kaposins A, B and C and viral miRNAs) are mainly thought to facilitate the establishment of life long latency in its host and survival against the host innate, and adaptive immune surveillance mechanisms. Among the viral proteins shown to be expressed during lytic replication are potent signaling molecules such as vGPCR, vIL6, vIRFs, vCCLs, K1 and K15, which have been implicated experimentally in the angiogenic and inflammatory phenotype observed in KS lesions. Several of these latent viral and lytic proteins are known to transform host cells, linking KSHV with the development of severe human malignancies.

Interactions and regulation (reference wiring, genes placed by orthology):
- Key: -> activation, -| inhibition, => induced expression, =| repressed expression, --- binding, -+- dissociation, ..> indirect effect, -/- lost interaction, ... state change.
- Tlr3 -> Ticam1
- Ticam1 -> Traf3
- Traf3 -> the complex of Tbk1 + Ikbke
- the complex of Tbk1 + Ikbke -> Irf7; Irf3 (phosphorylation)
- Irf7 -> Irf7; the complex of Irf7 + Irf3 (indirect effect)
- Irf7 => Ifna4l1 group (Ifna4l1, Ifna4, Ifna5, Ifna2, Ifna16l1, Ifna1l1, Ifna4l2, Ifna1, 100912314 [IFNA], 100912356 [IFNA], 134487075 [IFNA], 134487076 [IFNA], 134487077 [IFNA])
- the complex of Irf7 + Irf3 -> Ep300/Crebbp
- Ep300/Crebbp => Ifnb1
- Irf3 -> Irf3 (indirect effect)
- Irf3 -> Ep300/Crebbp
- Ifnb1 group (Ifnb1, Ifna4l1, Ifna4, Ifna5, Ifna2, Ifna16l1, Ifna1l1, Ifna4l2, Ifna1, 100912314 [IFNA], 100912356 [IFNA], 134487075 [IFNA], 134487076 [IFNA], 134487077 [IFNA]) -> Ifnar1/Ifnar2
- Ifnar1/Ifnar2 -> Jak1; Tyk2
- Jak1 -> the complex of Stat2 + Stat1
- the complex of Stat2 + Stat1 --- Irf9
- Irf9 => Irf7; Eif2ak2
- Tyk2 -> the complex of Stat2 + Stat1
- Fas -> Fadd
- Fadd -> Casp8
- Casp8 -> Bid
- Bid -> Bax/Bax-ps1/Bax-ps2; Bak1
- Bak1 -> Cycs group (Cycs, Cyct, Cycsl3, Cycsl1, Cycsl2, Cycs-ps9, 120099910 [CYC]) (indirect effect)
- Cycs group -> Bax/Bax-ps1/Bax-ps2 (indirect effect)
- Cycs group -> Casp9
- Casp9 -> Casp3
- Mapk13 group (Mapk13, Mapk12, Mapk11, Mapk14) --- Map2k6; Mapkapk2
- Mapkapk2 -| Zfp36 (phosphorylation)
- Zfp36 -> Il6; Csf2 (indirect effect)
- Map2k6 --- Mapkapk2
- Mapk13 group -> Mapkapk2 (phosphorylation)
- Tnfrsf1a -> Tradd
- Tradd -> Traf2
- Traf2 -> Chuk/Ikbkb/Ikbkg
- Chuk/Ikbkb/Ikbkg phosphorylates Nfkbia
- Nfkb1/Rela -+- Nfkbia
- the complex of Atg14 + Pik3c3 + Becn1 -> Map1lc3a/Map1lc3b
- Atg3 -> Map1lc3a/Map1lc3b
- Tp53 => Cdkn1a
- Cdkn1a -| Cdk4/Cdk6
- Cdk4/Cdk6 phosphorylates Rb1
- Rb1 -+- E2f1/E2f2/E2f3
- Gnb1 group (Gnb1, Gnb2, Gnb3, Gnb4, Gnb5, Gng2, Gng3, Gng4, Gng5, Gng7, Gng8, Gng10, Gng11, Gng12, Gng14, Gng13, Gngt1, Gngt2, Gng5-ps3) -> Pik3cg/Pik3r5/Pik3r6; Hras group (Hras, Hrasl1, Kras, Nras)
- Hras group -> Raf1
- Raf1 -> Map2k1/Map2k2 (phosphorylation)
- Map2k1/Map2k2 -> Mapk1/Mapk3 (phosphorylation)
- Mapk1/Mapk3 -> Hif1a; Fos/Jun (phosphorylation)
- Hif1a => Vegfa; Cxcl2/Cxcl3/Cxcl1; Fgf2
- Fos/Jun => Pdgfb; Vegfa; Angpt2; Cxcl2/Cxcl3/Cxcl1; Fgf2
- Pik3cg/Pik3r5/Pik3r6 -> Prex1 (indirect effect)
- Prex1 -> Rac1
- Rac1 -> Mapk8/Mapk10/Mapk9 (indirect effect)
- Mapk8/Mapk10/Mapk9 -> Nfkb1/Rela
- Nfkb1/Rela => Il6; Cxcl2/Cxcl3/Cxcl1; Fgf2
- Syk -> Hras group; Pik3ca group (Pik3ca, Pik3cg, Pik3cd, Pik3cb, Pik3r1, Pik3r2, Pik3r5, Pik3r3, 134484121 [PIK3CA_B_D]); Plcg2
- Pik3ca group -> Phosphatidylinositol-3,4,5-trisphosphate
- Phosphatidylinositol-3,4,5-trisphosphate -> Akt1/Akt2/Akt3
- Akt1/Akt2/Akt3 -> Mtor (indirect effect)
- Akt1/Akt2/Akt3 -> Chuk/Ikbkb/Ikbkg (phosphorylation)
- Nfkbia -+- Nfkb1/Rela
- Plcg2 -> D-myo-Inositol 1,4,5-trisphosphate; Diacylglycerol
- D-myo-Inositol 1,4,5-trisphosphate -> Itpr1/Itpr2/Itpr3
- Itpr1/Itpr2/Itpr3 -> Calcium cation
- Calcium cation -> Calm1 group (Calm1, Calm3, Calml3, Calml5, Calm2, Calml4)
- Calm1 group --- Ppp3cc group (Ppp3cc, Ppp3ca, Ppp3cb, Ppp3r1, Ppp3r2)
- Ppp3cc group -> Nfatc1 group (Nfatc1, Nfatc2, Nfatc3, Nfatc4) (dephosphorylation)
- Nfatc1 group => Rcan1; Cxcl2/Cxcl3/Cxcl1; Fgf2
- Plcg1 -> D-myo-Inositol 1,4,5-trisphosphate; Diacylglycerol
- Map2k4/Map2k7 -> Mapk8/Mapk10/Mapk9
- Mapk8/Mapk10/Mapk9 -> Fos/Jun (phosphorylation)
- Il6st -> Jak2
- Jak2 -> Stat3
- Gsk3b -| Ctnnb1 (phosphorylation)
- Ctnnb1 -> Tcf7 group (Tcf7, Tcf7l1, Tcf7l2, Lef1)
- Tcf7 group => Jun; Creb1; Ccnd1; Myc

Genes:
- Pik3c3 (65052): phosphatidylinositol 3-kinase catalytic subunit type 3 [K00914; EC 2.7.1.137]
- 134484121: LOW QUALITY PROTEIN: phosphatidylinositol 4,5-bisphosphate 3-kinase catalytic subunit alpha isoform-like [K00922; EC 2.7.1.153]
- Pik3ca (170911): phosphatidylinositol 4,5-bisphosphate 3-kinase catalytic subunit alpha isoform [K00922; EC 2.7.1.153]
- Pik3cg (298947): phosphatidylinositol-4,5-bisphosphate 3-kinase catalytic subunit gamma isoform [K00922, K21289; EC 2.7.1.153, 2.7.1.153]
- Pik3cd (366508): phosphatidylinositol 4,5-bisphosphate 3-kinase catalytic subunit delta isoform [K00922; EC 2.7.1.153]
- Pik3cb (85243): phosphatidylinositol 4,5-bisphosphate 3-kinase catalytic subunit beta isoform [K00922; EC 2.7.1.153]
- Plcg1 (25738): 1-phosphatidylinositol 4,5-bisphosphate phosphodiesterase gamma-1 [K01116; EC 3.1.4.11]
- Cdk4 (94201): cyclin-dependent kinase 4 [K02089; EC 2.7.11.22]
- Cdk6 (114483): cyclin-dependent kinase 6 [K02091; EC 2.7.11.22]
- Ctnnb1 (84353): catenin beta-1 [K02105]
- Bax (24887): apoptosis regulator BAX [K02159]
- Bax-ps1 (367149): apoptosis regulator BAX-like [K02159]
- Bax-ps2 (681314): apoptosis regulator BAX-like [K02159]
- Calm1 (24242): calmodulin-1 [K02183]
- Calm3 (24244): calmodulin-3 [K02183]
- Calml3 (307100): calmodulin-like protein 3 [K02183]
- Calml5 (364774): calmodulin-like protein 5 [K02183]
- Calm2 (50663): calmodulin-2 [K02183]
- Calml4 (691455): calmodulin-like protein 4 [K02183]
- Casp3 (25402): caspase-3 [K02187; EC 3.4.22.56]
- Fadd (266610): FAS-associated death domain protein [K02373]
- Nfkb1 (81736): nuclear factor NF-kappa-B p105 subunit [K02580]
- Tcf7 (363595): transcription factor 7 isoform X2 [K02620]
- Pik3r1 (25513): phosphatidylinositol 3-kinase regulatory subunit alpha [K02649]
- Pik3r2 (29741): phosphatidylinositol 3-kinase regulatory subunit beta [K02649]
- Pik3r5 (497931): phosphoinositide 3-kinase regulatory subunit 5 [K02649, K21290]
- Pik3r3 (60664): phosphatidylinositol 3-kinase regulatory subunit gamma [K02649]
- Hras (293621): GTPase HRas [K02833]
- Hrasl1 (367858): GTPase HRas [K02833]
- Uba52-ps19 (364068): ubiquitin-ribosomal protein eL40 fusion protein-like [K02927]
- Uba52 (64156): ubiquitin-60S ribosomal protein L40 [K02927]
- Rps27a (100912032): ubiquitin-40S ribosomal protein S27a [K02977]
- Gsk3b (84027): glycogen synthase kinase-3 beta [K03083; EC 2.7.11.26]
- Tnfrsf1a (25625): tumor necrosis factor receptor superfamily member 1A precursor [K03158]
- Tradd (246756): tumor necrosis factor receptor type 1-associated DEATH domain protein [K03171]
- Traf2 (311786): TNF receptor-associated factor 2 [K03173; EC 2.3.2.27]
- Traf3 (362788): TNF receptor-associated factor 3 [K03174]
- C3 (24232): complement C3 precursor [K03990]
- Ccr1l1 (301088): C-C chemokine receptor 1-like protein 1 [K04176]
- Ccr1 (57301): C-C chemokine receptor type 1 [K04176]
- Ccr3 (117027): C-C chemokine receptor type 3 [K04178]
- Ccr4 (171054): C-C chemokine receptor type 4 [K04179]
- Ccr5 (117029): C-C chemokine receptor type 5 [K04180]
- Ccr8 (301066): C-C chemokine receptor type 8 [K04183]
- Gng12 (114120): guanine nucleotide-binding protein G(I)/G(S)/G(O) subunit gamma-12 [K04347]
- Gng14 (685513): putative guanine nucleotide-binding protein G(I)/G(S)/G(O) subunit gamma-14 [K04347]
- Ppp3cc (171378): serine/threonine-protein phosphatase 2B catalytic subunit gamma isoform [K04348; EC 3.1.3.16]
- Ppp3ca (24674): serine/threonine-protein phosphatase 2B catalytic subunit alpha isoform [K04348; EC 3.1.3.16]
- Ppp3cb (24675): serine/threonine-protein phosphatase 2B catalytic subunit beta isoform [K04348; EC 3.1.3.16]
- Raf1 (24703): RAF proto-oncogene serine/threonine-protein kinase [K04366; EC 2.7.11.1]
- Map2k1 (170851): dual specificity mitogen-activated protein kinase kinase 1 [K04368; EC 2.7.12.2]
- Map2k2 (58960): dual specificity mitogen-activated protein kinase kinase 2 [K04369; EC 2.7.12.2]
- Mapk1 (116590): mitogen-activated protein kinase 1 [K04371; EC 2.7.11.24]
- Mapk3 (50689): mitogen-activated protein kinase 3 [K04371; EC 2.7.11.24]
- Myc (24577): myc proto-oncogene protein [K04377]
- Fos (314322): proto-oncogene c-Fos [K04379]
- Fas (246097): tumor necrosis factor receptor superfamily member 6 precursor [K04390]
- Rac1 (363875): ras-related C3 botulinum toxin substrate 1 [K04392]
- Casp8 (64044): caspase-8 [K04398; EC 3.4.22.61]
- Casp9 (58918): caspase-9 [K04399; EC 3.4.22.62]
- Map2k4 (287398): dual specificity mitogen-activated protein kinase kinase 4 [K04430; EC 2.7.12.2]
- Map2k7 (363855): dual specificity mitogen-activated protein kinase kinase 7 [K04431; EC 2.7.12.2]
- Map2k6 (114495): dual specificity mitogen-activated protein kinase kinase 6 [K04433; EC 2.7.12.2]
- Mapk8 (116554): mitogen-activated protein kinase 8 [K04440; EC 2.7.11.24]
- Mapk10 (25272): mitogen-activated protein kinase 10 isoform 2 [K04440; EC 2.7.11.24]
- Mapk9 (50658): mitogen-activated protein kinase 9 isoform 2 [K04440; EC 2.7.11.24]
- Mapk13 (29513): mitogen-activated protein kinase 13 [K04441; EC 2.7.11.24]
- Mapk12 (60352): mitogen-activated protein kinase 12 [K04441; EC 2.7.11.24]
- Mapk11 (689314): mitogen-activated protein kinase 11 [K04441; EC 2.7.11.24]
- Mapk14 (81649): mitogen-activated protein kinase 14 [K04441; EC 2.7.11.24]
- Mapkapk2 (289014): MAP kinase-activated protein kinase 2 [K04443; EC 2.7.11.1]
- Nfatc1 (100361818): nuclear factor of activated T-cells, cytoplasmic 1 [K04446]
- Jak2 (24514): tyrosine-protein kinase JAK2 [K04447; EC 2.7.10.2]
- Jun (24516): transcription factor AP-1 [K04448]
- Tp53 (24842): cellular tumor antigen p53 [K04451]
- Akt1 (24185): RAC-alpha serine/threonine-protein kinase [K04456; EC 2.7.11.1]
- Akt2 (25233): RAC-beta serine/threonine-protein kinase [K04456; EC 2.7.11.1]
- Akt3 (29414): RAC-gamma serine/threonine-protein kinase [K04456; EC 2.7.11.1]
- Chuk (309361): inhibitor of nuclear factor kappa-B kinase subunit alpha [K04467; EC 2.7.11.10]
- Tcf7l1 (312451): transcription factor 7-like 1 [K04490]
- Tcf7l2 (679869): transcription factor 7-like 2 [K04491]
- Lef1 (161452): lymphoid enhancer-binding factor 1 [K04492]
- Ep300 (170915): LOW QUALITY PROTEIN: histone acetyltransferase p300 [K04498; EC 2.3.1.48]
- Crebbp (54244): histone lysine acetyltransferase CREBBP [K04498; EC 2.3.1.48]
- Ccnd1 (58919): G1/S-specific cyclin-D1 [K04503]
- Gnb1 (24400): guanine nucleotide-binding protein G(I)/G(S)/G(T) subunit beta-1 [K04536]
- Gnb2 (81667): guanine nucleotide-binding protein G(I)/G(S)/G(T) subunit beta-2 [K04537]
- Gnb4 (294962): guanine nucleotide-binding protein subunit beta-4 [K04538]
- Gnb5 (83579): guanine nucleotide-binding protein subunit beta-5 [K04539]
- Gng3 (114117): guanine nucleotide-binding protein G(I)/G(S)/G(O) subunit gamma-3 [K04540]
- Gng4 (114118): guanine nucleotide-binding protein G(I)/G(S)/G(O) subunit gamma-4 [K04541]
- Gng5-ps3 (108349548): guanine nucleotide-binding protein G(I)/G(S)/G(O) subunit gamma-5 [K04542]
- Gng5 (79218): guanine nucleotide-binding protein G(I)/G(S)/G(O) subunit gamma-5 [K04542]
- Gng7 (58979): guanine nucleotide-binding protein G(I)/G(S)/G(O) subunit gamma-7 [K04543]
- Gng8 (245986): guanine nucleotide-binding protein G(I)/G(S)/G(O) subunit gamma-8 [K04544]
- Gng10 (114119): guanine nucleotide-binding protein G(I)/G(S)/G(O) subunit gamma-10 [K04545]
- Gng11 (64199): guanine nucleotide-binding protein G(I)/G(S)/G(O) subunit gamma-11 [K04546]
- Gng13 (685451): guanine nucleotide-binding protein G(I)/G(S)/G(O) subunit gamma-13 [K04547]
- Gngt1 (680149): guanine nucleotide-binding protein G(T) subunit gamma-T1 [K04548]
- Gngt2 (690825): guanine nucleotide-binding protein G(I)/G(S)/G(O) subunit gamma-T2 [K04549]
- Stat3 (25125): signal transducer and activator of transcription 3 [K04692]
- Irf9 (305896): interferon regulatory factor 9 [K04693]
- Bid (64625): BH3-interacting domain death agonist [K04726]
- Nfkbia (25493): NF-kappa-B inhibitor alpha [K04734]
- Rela (309165): transcription factor p65 [K04735]
- Itpr1 (25262): inositol 1,4,5-trisphosphate receptor type 1 isoform 3 [K04958]
- Itpr2 (81678): inositol 1,4,5-trisphosphate receptor type 2 [K04959]
- Itpr3 (25679): inositol 1,4,5-trisphosphate receptor type 3 [K04960]
- Il6st (25205): interleukin-6 receptor subunit beta precursor [K05060]
- Ifnar1 (288264): interferon alpha/beta receptor 1 isoform 1 precursor [K05130]
- Ifnar2 (686326): interferon alpha/beta receptor 2 isoform X1 [K05131]
- Ifngr1 (116465): interferon gamma receptor 1 precursor [K05132]
- Tlr3 (364594): toll-like receptor 3 precursor [K05401]
- Il6 (24498): interleukin-6 precursor [K05405]
- Tbk1 (299827): serine/threonine-protein kinase TBK1 [K05410; EC 2.7.11.10]
- Irf3 (292892): interferon regulatory factor 3 [K05411]
- Cd86 (56822): T-lymphocyte activation antigen CD86 precursor [K05413]
- Ifna4l1 (100911527): interferon alpha-11-like [K05414]
- 100912314: interferon alpha-1-like [K05414]
- 100912356: interferon alpha-1-like precursor [K05414]
- 134487075: interferon alpha-1-like [K05414]
- 134487076: interferon alpha [K05414]
- 134487077: interferon alpha-1-like [K05414]
- Ifna4 (298205): interferon, alpha 4 precursor [K05414]
- Ifna5 (298210): interferon alpha-1 precursor [K05414]
- Ifna2 (298213): interferon alpha family, gene 2 precursor [K05414]
- Ifna16l1 (500491): interferon alpha-1-like [K05414]
- Ifna1l1 (502959): similar to put. precursor MuIFN-alpha 5 precursor [K05414]
- Ifna4l2 (502961): interferon alpha-1-like [K05414]
- Ifna1 (690894): interferon alpha-5 [K05414]
- Ifnb1 (24481): interferon beta precursor [K05415]
- Csf2 (116630): granulocyte-macrophage colony-stimulating factor precursor [K05427]
- Vegfa (83785): vascular endothelial growth factor A isoform 6 precursor [K05448]
- Angpt2 (89805): angiopoietin-2 precursor [K05466]
- Cxcl2 (114105): C-X-C motif chemokine 2 precursor [K05505]
- Cxcl3 (171551): C-X-C motif chemokine 3 precursor [K05505]
- Cxcl1 (81503): growth-regulated alpha protein precursor [K05505]
- Src (83805): proto-oncogene tyrosine-protein kinase Src [K05704; EC 2.7.10.2]
- Ticam1 (363328): TIR domain-containing adapter molecule 1 isoform X1 [K05842]
- Lyn (81515): tyrosine-protein kinase Lyn isoform A [K05854; EC 2.7.10.2]
- Syk (25155): tyrosine-protein kinase SYK [K05855; EC 2.7.10.2]
- Plcg2 (29337): 1-phosphatidylinositol 4,5-bisphosphate phosphodiesterase gamma-2 [K05859; EC 3.1.4.11]
- Creb1 (81646): cyclic AMP-responsive element-binding protein 1 isoform A [K05870]
- Ppp3r1 (29748): calcineurin subunit B type 1 [K06268]
- Ppp3r2 (29749): calcineurin subunit B type 2 [K06268]
- Icam1 (25464): intercellular adhesion molecule 1 precursor [K06490]
- Rb1 (24708): retinoblastoma-associated protein [K06618]
- E2f3 (291105): transcription factor E2F3 [K06620]
- Cdkn1a (114851): cyclin-dependent kinase inhibitor 1 [K06625]
- H2-m10.6l (102546590): patr class I histocompatibility antigen, A-126 alpha chain-like [K06751]
- RT1-O1l1 (120093125): H-2 class I histocompatibility antigen, Q7 alpha chain-like [K06751]
- RT1-M3-1 (24747): RT1 class Ib, locus M3-1 precursor [K06751]
- RT1-N3 (24750): RT1 class Ib, locus N3 [K06751]
- RT1-O1 (24751): RT1 class Ib, locus O1 [K06751]
- RT1-A1 (24973): RT1 class Ia, locus A1 precursor [K06751]
- RT1-A2 (24974): RT1 class Ia, locus A2 precursor [K06751]
- RT1-M2 (24988): RT1 class Ib, locus M2 precursor [K06751]
- RT1-M1-4 (294213): RT1 class I, locus M1, gene 4 precursor [K06751]
- RT1-S3 (294228): RT1 class Ib, locus S3 precursor [K06751]
- RT1-M4 (309584): RT1 class Ib, locus M4 precursor [K06751]
- RT1-CE12 (309600): RT1 class I, locus CE12 precursor [K06751]
- RT1-CE1 (309603): RT1 class I, locus CE1 precursor [K06751]
- RT1-CE5 (309607): RT1 class I, locus CE5 isoform 1 precursor [K06751]
- RT1-A3 (309627): RT1 class I, locus A3 precursor [K06751]
- RT1-N2 (360323): RT1 class Ib, locus N2 precursor [K06751]
- RT1-T24-1 (361787): RT1 class I, locus T24, gene 1 isoform 1 [K06751]
- RT1-M6-2 (365527): RT1 class I, locus M6, gene 2 precursor [K06751]
- RT1-CE7 (368153): RT1 class I, locus CE7 precursor [K06751]
- RT1-T18 (406194): RT1 class Ib, locus T18 precursor [K06751]
- RT1-CE14 (414270): RT1 class I, locus CE14 isoform 1 precursor [K06751]
- RT1-CE2 (414779): RT1 class I, locus CE2 precursor [K06751]
- RT1-CE4 (414783): RT1 class I, locus CE4 precursor [K06751]
- RT1-T24-4 (414784): RT1 class I, locus T24, gene 4 [K06751]
- RT1-M6-1 (414785): RT1 class I, locus M6, gene 1 precursor [K06751]
- RT1-M1-2 (414786): RT1 class I, locus M1, gene 2 precursor [K06751]
- RT1-M10-ps1 (414787): RT1 class I, locus M10, gene 1 precursor [K06751]
- RT1-T24-3 (414788): RT1 class I, locus T24, gene 3 [K06751]
- RT1-CE15 (414789): RT1 class I, locus CE15 precursor [K06751]
- RT1-CE13 (414790): RT1 class I, locus CE13 precursor [K06751]
- RT1-CE11 (414791): RT1 class I, locus CE11 precursor [K06751]
- RT1-CE10 (414792): RT1 class I, locus CE10 precursor [K06751]
- RT1-CE3 (414793): RT1 class I, locus CE3 precursor [K06751]
- RT1-CE16 (414819): RT1 class I, locus CE16 precursor [K06751]
- RT1-M5 (499400): RT1 class Ib, locus M5 isoform 2 precursor [K06751]
- H2-q7-ps1 (499402): LOW QUALITY PROTEIN: H-2 class I histocompatibility antigen, Q7 alpha chain-like [K06751]
- RT1-M1-5 (680842): RT1 class I, M1, gene 5 precursor [K06751]
- Mtor (56718): serine/threonine-protein kinase mTOR [K07203; EC 2.7.11.1]
- Ikbkb (84351): inhibitor of nuclear factor kappa-B kinase subunit beta [K07209; EC 2.7.11.10]
- Ikbkg (309295): NF-kappa-B essential modulator [K07210]
- Ikbke (363984): inhibitor of nuclear factor kappa-B kinase subunit epsilon [K07211; EC 2.7.11.10]
- Gnb3 (60449): guanine nucleotide-binding protein G(I)/G(S)/G(T) subunit beta-3 [K07825]
- Gng2 (80850): guanine nucleotide-binding protein G(I)/G(S)/G(O) subunit gamma-2 [K07826]
- Kras (24525): GTPase KRas [K07827]
- Nras (24605): GTPase NRas [K07828]
- Hif1a (29560): hypoxia-inducible factor 1-alpha [K08268]
- Becn1 (114558): beclin-1 [K08334]
- Atg3 (171415): ubiquitin-like-conjugating enzyme ATG3 [K08343]
- Cycs-ps9 (100363502): cytochrome c [K08738]
- 120099910: cytochrome c [K08738]
- Cycs (25309): cytochrome c, somatic [K08738]
- Cyct (25310): cytochrome c, testis-specific [K08738]
- Cycsl3 (290019): cytochrome c, somatic-like [K08738]
- Cycsl1 (679794): cytochrome c, somatic-like [K08738]
- Cycsl2 (690675): cytochrome c, somatic-like [K08738]
- Ubb (192255): polyubiquitin-B precursor [K08770]
- Ubc (50522): polyubiquitin-C precursor [K08770]
- Hck (25734): tyrosine-protein kinase HCK [K08893; EC 2.7.10.2]
- E2f2 (684111): transcription factor E2F2 isoform X2 [K09389]
- Irf7 (293624): interferon regulatory factor 7 [K09447]
- Clec2h (312745): C-type lectin domain family 2 member H isoform X1 [K10071]
- Map1lc3a (362245): microtubule-associated proteins 1A/1B light chain 3A [K10435]
- Map1lc3b (64862): microtubule-associated proteins 1A/1B light chain 3B [K10435]
- Jak1 (84598): tyrosine-protein kinase JAK1 [K11217; EC 2.7.10.2]
- Tyk2 (100361294): non-receptor tyrosine-protein kinase TYK2 [K11219; EC 2.7.10.2]
- Stat1 (25124): signal transducer and activator of transcription 1-alpha/beta isoform beta [K11220]
- Stat2 (288774): signal transducer and activator of transcription 2 [K11221]
- Ptgs2 (29527): prostaglandin G/H synthase 2 precursor [K11987; EC 1.14.99.1]
- Prex1 (311647): phosphatidylinositol 3,4,5-trisphosphate-dependent Rac exchanger 1 protein [K12365]
- Bak1 (116502): bcl-2 homologous antagonist/killer [K14021]
- Zfp36 (79426): mRNA decay activator protein ZFP36 [K15308]
- Eif2ak2 (54287): interferon-induced, double-stranded RNA-activated protein kinase [K16195; EC 2.7.11.1]
- Nfatc2 (311658): nuclear factor of activated T-cells, cytoplasmic 2 [K17332]
- Nfatc3 (361400): nuclear factor of activated T-cells, cytoplasmic 3 [K17333]
- Nfatc4 (305897): nuclear factor of activated T-cells, cytoplasmic 4 [K17334]
- Pdgfb (24628): platelet-derived growth factor subunit B precursor [K17386]
- E2f1 (399489): transcription factor E2F1 [K17454]
- Atg14 (305831): beclin 1-associated autophagy-related key regulator [K17889]
- Rcan1 (266766): calcipressin-1 [K17901]
- Fgf2 (54250): fibroblast growth factor 2 [K18497]
- Pik3r6 (497932): phosphoinositide 3-kinase regulatory subunit 6 [K21290]
- Cd200r1l (501779): cell surface glycoprotein CD200 receptor [K21668]
- Cd200r1 (64357): cell surface glycoprotein CD200 receptor [K21668]
